Organism: Carpinus fangiana. Proteins placed by automatic annotation (unreviewed entries).

Other members. Genes: FH972_006258 (A0A5N6QTK6)

Pathway: dimethylallyl diphosphate biosynthesis (isoprenoid biosynthesis) in Carpinus fangiana.
